KDO(2)-lipid A biosynthesis in Azospirillum griseum

Class: Glycolipid biosynthesis. Proteins placed by automatic annotation (unreviewed entries).

Other members. Genes: acpP (EJ903_08430, A0A431VIH8)
